Glycosylphosphatidylinositol-anchor biosynthesis in Puccinia graminis f. sp. tritici

Class: Glycolipid biosynthesis. Proteins placed by automatic annotation (unreviewed entries).

Other members. Genes: GPI8_4 (PGT21_034879, A0A5B0LH80), GPI12_2 (PGT21_017521, A0A5B0LW34), GPI12_3 (PGT21_022943, A0A5B0MFE4), GWT1_1 (PGT21_000048, A0A5B0MSG6), PGT21_024194 (A0A5B0MV83), GPI18_1 (PGT21_030061, A0A5B0MYA6), GPI17_1 (PGT21_017129, A0A5B0N3Q8), GWT1_2 (PGT21_029390, A0A5B0N8R8), LAS21_1 (PGT21_014618, A0A5B0NNC9), PGT21_035313 (A0A5B0P0J1), PGT21_006488 (A0A5B0P6G0), PGT21_035593 (A0A5B0PF62), GPI14_1 (PGT21_016691, A0A5B0PGU6), PGT21_017204 (A0A5B0PRX9), MCD4_1 (PGT21_029339, A0A5B0PZ00), GPI17_2 (PGT21_018386, A0A5B0Q631), LAS21_2 (PGT21_016574, A0A5B0QAS0), GPI12_1 (PGT21_015171, A0A5B0QFC8), PGT21_006243 (A0A5B0QHJ3), GPI13_2 (PGT21_033178, A0A5B0QPT0), MCD4_3 (PGT21_030882, A0A5B0QQB6), GPI14_2 (PGT21_020665, A0A5B0QWM1), GPI8_1 (PGT21_011061, A0A5B0R077), PGT21_011952 (A0A5B0R1P8), GWT1_3 (PGT21_036214, A0A5B0R2Z5), PGT21_022948 (A0A5B0RFT3), GPI12_4 (PGT21_026946, A0A5B0RZH5), PGT21_017380 (A0A5B0RZN0), GPI18_2 (PGT21_033623, A0A5B0SLE3)
